IgSF CAM signaling - Peromyscus maniculatus bairdii (prairie deer mouse)
KEGG pathway pmav04517
Organism: Peromyscus maniculatus bairdii (prairie deer mouse) (Eukaryotes > Animals > Mammals > Rodents)
Derived from the reference map by orthology, which does not show that the pathway is active here.
Only part of this genome's gene assignments is listed here.

## Interactions and regulation (reference wiring, genes placed by orthology)
* Nrcam binds Nrcam.
* Nrcam activates Plxna1 group (Plxna1, Plxna4, Plxna3, Plxna2), Ank2, Ezr and Kcnq2/Kcnq3.
* Ank2 binds Sptbn5 group (Sptbn5, Sptbn4, Sptbn1, Sptan1, Sptbn2).
* Ezr binds Actg1/Actb/102919194 [ACTB_G1].
* F11r binds F11r.
* F11r activates Afdn, Rapgef6/Rapgef2, the complex of Pard3 + Pard6a/Pard6b/Pard6g + Prkci and Tjp2.
* Rapgef6/Rapgef2 activates Rap1b.
* Afdn activates Rap1b.
* Nfasc binds Nrcam.
* Cntn1 binds Nrcam.
* Gldn binds Nrcam.
* Ntn1 binds Dcc.
* Dcc activates Ptk2, Nck1, Pak1 and Plcg1/Plcg2.
* Ptk2 activates Fyn/Src.
* Fyn/Src activates Rhoa.
* Plcg1/Plcg2 activates D-myo-Inositol 1,4,5-trisphosphate.
* Pak1 activates Cdc42 and Rac1.
* Nck1 activates Cdc42 and Rac1.
* Ntn1 binds the complex of Unc5c group (Unc5c, Unc5a, Unc5b, Unc5d) + Dcc.
* The complex of Unc5c group + Dcc activates Ptpn11.
* Src activates the complex of Unc5c group + Dcc by phosphorylation.
* Ptk2 activates the complex of Unc5c group + Dcc by phosphorylation.
* Itga5/Itgb3 binds F11r.
* Itgal/Itgb2 binds F11r.
* Jam2/Jam3 binds Jam2.
* Jam2 activates the complex of Pard3 + Pard6a/Pard6b/Pard6g + Prkci and Tjp2.
* Itga4/Itgb1 binds Jam2.
* Jam2/Jam3 binds Jam3.
* Jam3 activates the complex of Pard3 + Pard6a/Pard6b/Pard6g + Prkci and Tjp2.
* Cxadr binds Jam3.
* Itgam/Itgb2 binds Jam3.
* L1cam binds L1cam.
* L1cam activates Kdr, Fgfr1, the complex of Nrp1 + Plxna1 group, Ank2 and Ezr.
* Cntn1 binds L1cam.
* Gldn binds Nfasc.
* Nfasc activates Ank2, Ezr and Scn8a.
* Slit1/Slit2 binds Robo1.
* Robo1 activates Abl1.
* Robo1 inhibits Akt1/Akt2/Akt3.
* Abl1 inhibits Ctnnb1 by phosphorylation.
* Ctnnb1 binds Cdh2.
* Akt1/Akt2/Akt3 inhibits Gsk3b by phosphorylation.
* Gsk3b inhibits Ctnnb1 by phosphorylation.
* Robo3 activates Robo1.
* Itgax/Itgb2 binds Jam3.
* Itga5/Itgb3 binds Jam3.
* Igsf5 binds Igsf5.
* Igsf5 activates Magi1.
* Jam3 binds Cxadr.
* Cxadr activates Mpdz, Magi1 and Rapgef6.
* Magi1 activates Rap1b.
* Rapgef6 activates Rap1b.
* Cxadr binds Cxadr.
* Nrcam binds Nfasc.
* The complex of Cntnap1 + Cntn1 binds Nfasc.
* Nphs1 activates Nck1.
* Nck1 activates the complex of Wasl + Pak4 group (Pak4, Pak6, Pak1, Pak2, Pak3, Pak5).
* The complex of Wasl + Pak4 group activates Actg1/Actb/102919194 [ACTB_G1].
* Esam binds Esam.
* Esam activates Magi1.
* Clmp binds Clmp.
* Cntn1 binds Cntn1.
* Cntn1 activates Epb41l3/Epb41l2 and Fyn.
* Epb41l3/Epb41l2 binds Sptan1/Sptbn2.
* Nfasc binds Cntn1.
* L1cam binds Cntn1.
* Nrcam binds Cntn1.
* Ptprz1 binds Cntn1.
* Cntnap1 activates Cntn1.
* Slit2 binds Robo1.
* Robo1 activates Unc5c group, Cdc42, Pxn and Git1.
* Unc5c group inhibits Kdr.
* Git1 inhibits Arf6.
* Arf6 activates Rac1.
* Pxn inhibits Arf6.
* Cdc42 activates Baiap2.
* Baiap2 indirectly activates Actg1/Actb/102919194 [ACTB_G1].
* Ptprf/Ptprs binds Ptprf/Ptprs.
* Ptprf/Ptprs activates Ppfia1 group (Ppfia1, Ppfia3, Ppfia4, Ppfia2), the complex of Caskin2/Caskin1 + Cask and Trio.
* Ppfia1 group activates Erc1, Rims1, Git1 and Grip2/Grip1.
* Trio activates Rhoa and Rac1.
* Lrrc4b binds Ptprf/Ptprs.
* Lrrc4c binds Ptprf.
* Nphs1 binds Nphs1.
* Nphs1 activates Cd2ap and the complex of Pard3 + Pard6a/Pard6b/Pard6g + Prkci.
* Nck1 indirectly activates Wasl.
* Wasl indirectly activates Arpc5 group (Arpc5, Arpc4, Arpc3, Arpc1a, Arpc1b, Actr3, Actr3b, Actr2, Arpc2).
* Arpc5 group activates Actg1/Actb/102919194 [ACTB_G1].
* Cd2ap indirectly activates Nphs2.
* Nphs2 activates Trpc6 and Actg1/Actb/102919194 [ACTB_G1].
* Magi1/Magi2 activates Actg1/Actb/102919194 [ACTB_G1].
* Ntrk3 binds Ptprs.
* Ptprs activates Ctnnb1 by dephosphorylation.
* Ctnnb1 binds Cdh1.
* Slitrk1/Slitrk6/Slitrk2 binds Ptprs.
* Mpz binds Mpz.
* Mpz activates 102910756 [PMP2] and Pmp22.
* Itgam/Itgb2 binds Icam2.
* Icam2 activates Msn/Rdx/Ezr and Actn1/Actn4.
* Actn1/Actn4 binds Actg1/Actb/102919194 [ACTB_G1].
* Msn/Rdx/Ezr binds Actg1/Actb/102919194 [ACTB_G1].
* Itgal/Itgb2 binds Icam2.
* Rhoa/Rac1 indirectly activates Ptk2, Bcar1, Pxn and Mylk3 group (Mylk3, Mylk, Mylk4, Mylk2).
* Rhoa/Rac1 activates Msn/Rdx/Ezr and Actn1/Actn4.
* Prkca/Prkcb/Prkcg indirectly activates Mapk12 group (Mapk12, Mapk11, Mapk13, Mapk14), Mapk8/Mapk9/Mapk10 and Mapk3/Mapk1.
* Nectin3/Nectin1/Nectin4 binds Nectin1.
* Nectin1 activates Afdn.
* Afdn activates Lmo7, Ssx2ip, Actn1/Actn4, Sorbs1, Vcl and Cdc42.
* Ssx2ip activates Actg1/Actb/102919194 [ACTB_G1].
* Lmo7 activates Actg1/Actb/102919194 [ACTB_G1].
* Actn1/Actn4 activates Actg1/Actb/102919194 [ACTB_G1].
* Cdc42 indirectly activates Iqgap1.
* Rap1b indirectly activates Iqgap1.
* Sorbs1 activates Actg1/Actb/102919194 [ACTB_G1].
* Vcl activates Actg1/Actb/102919194 [ACTB_G1].
* Nectin3/Nectin2 binds Nectin2.
* Nectin2 activates Afdn.
* GD1b/D-Galactosyl-N-acetyl-D-galactosaminyl-(N-acetylneuraminyl)-D-galactosyl-D-glucosylceramide/N-Acetylneuraminyl-D-galactosyl-N-acetyl-D-galactosaminyl-(N-acetylneuraminyl)-D-galactosyl-D-glucosylceramide binds Mag.
* Mag activates Tubal3 group (Tubal3, Tuba1b, Tuba8, Tuba4a, Tubb1, Tubb6, Tubb4b, Tubb3, Tubb4a, Tubb2a, Tubb, 102907987 [TUBA], 102914778 [TUBA], 102916382 [TUBA], 102919867 [TUBA], 102927592 [TUBA], 102919406 [TUBB]) and Dynll1/Dynll2.
* 102910281 [CLEC4L_M]/102917889 [CLEC4L_M]/143270360 [CLEC4L_M] binds Icam2.
* Slamf1 binds Slamf1.
* Slamf1 activates Sh2d1a, Sh2d1b, Ptpn11, Inpp5d and Csk.
* Sh2d1a activates Fyn/Lck.
* Fyn/Lck activates Prkcq and Inpp5d by phosphorylation.
* Inpp5d indirectly activates Dok2.
* Dok2 indirectly activates Rasa1.
* Sh2d1b activates Fyn.
* Fyn activates Plcg1/Plcg2 by phosphorylation.
* Plcg1/Plcg2 indirectly activates Calcium cation.
* Plcg1/Plcg2 indirectly activates Mapk3/Mapk1.
* Nectin3 group (Nectin3, Nectin1, Nectin2, Nectin4) binds Nectin3.
* Nectin3 activates Afdn.
* Nectin1/Nectin4 binds Nectin4.
* Nectin4 activates Afdn.
* Cadm4/Cadm3/Nectin1 binds Cadm3.
* Cadm3 activates Cask, Mpp3/Pals2 and Epb41l3/Epb41l2.
* Mpp3/Pals2 indirectly activates Actg1/Actb/102919194 [ACTB_G1].
* Cask indirectly activates Actg1/Actb/102919194 [ACTB_G1].
* Epb41l3/Epb41l2 indirectly activates Actg1/Actb/102919194 [ACTB_G1].
* Grb2 indirectly activates Pik3r1 group (Pik3r1, Pik3r2, Pik3r3, Pik3cb, Pik3ca, Pik3cd).
* Pik3r1 group indirectly activates Akt1/Akt2/Akt3.
* Akt1/Akt2/Akt3 inhibits Foxo1 by phosphorylation.
* Grb2 activates Inpp5d.
* Inpp5d indirectly inhibits Map2k1/Map2k2, Pik3r1 group and Traf6.
* Vav1/Vav2/Vav3 indirectly activates Plcg1/Plcg2.
* Cd28 activates Pik3r1 group and Grb2.
* Pik3r1 group indirectly activates Pdpk1.
* Pdpk1 indirectly activates Akt1/Akt2/Akt3.

## Genes
* Mylk3 (102907697): (RefSeq) myosin light chain kinase 3 isoform X1 [K00907; EC 2.7.11.18]
* Mylk (102914808): (RefSeq) myosin light chain kinase, smooth muscle isoform X2 [K00907; EC 2.7.11.18]
* Mylk4 (102918526): (RefSeq) myosin light chain kinase family member 4 isoform X1 [K00907; EC 2.7.11.18]
* Mylk2 (102919413): (RefSeq) myosin light chain kinase 2, skeletal\/cardiac muscle [K00907; EC 2.7.11.18]
* Pik3cb (102906892): phosphatidylinositol-4,5-bisphosphate 3-kinase catalytic subunit alpha/beta/delta [K00922; EC 2.7.1.153]
* Pik3ca (102918619): phosphatidylinositol-4,5-bisphosphate 3-kinase catalytic subunit alpha/beta/delta [K00922; EC 2.7.1.153]
* Pik3cd (102928290): phosphatidylinositol-4,5-bisphosphate 3-kinase catalytic subunit alpha/beta/delta [K00922; EC 2.7.1.153]
* Plcg1 (102913131): phosphatidylinositol phospholipase C, gamma-1 [K01116; EC 3.1.4.11]
* Ctnnb1 (102917152): catenin beta 1 [K02105]
* Pik3r1 (102905601): phosphoinositide-3-kinase regulatory subunit alpha/beta/delta [K02649]
* Pik3r2 (102908587): phosphoinositide-3-kinase regulatory subunit alpha/beta/delta [K02649]
* Pik3r3 (102926430): phosphoinositide-3-kinase regulatory subunit alpha/beta/delta [K02649]
* Prkca (102912068): (RefSeq) protein kinase C alpha type isoform X1 [K02677; EC 2.7.11.13]
* Gsk3b (102913056): (RefSeq) glycogen synthase kinase-3 beta isoform X5 [K03083; EC 2.7.11.26]
* Inpp5d (102904145): (RefSeq) phosphatidylinositol 3,4,5-trisphosphate 5-phosphatase 1 [K03084; EC 3.1.3.86]
* Traf6 (102907860): TNF receptor-associated factor 6 [K03175; EC 2.3.2.27]
* Fga (102919107): fibrinogen alpha chain [K03903]
* Fgb (102919412): fibrinogen beta chain [K03904]
* Fgg (102918802): fibrinogen gamma chain [K03905]
* Pard3 (102908350): partitioning defective protein 3 [K04237]
* Rasa1 (102906572): Ras GTPase-activating protein 1 [K04352]
* Fgfr1 (102925907): (RefSeq) fibroblast growth factor receptor 1 isoform X3 [K04362; EC 2.7.10.1]
* Grb2 (102905749): growth factor receptor-bound protein 2 [K04364]
* Map2k1 (102908507): (RefSeq) dual specificity mitogen-activated protein kinase kinase 1 isoform X1 [K04368; EC 2.7.12.2]
* Map2k2 (102918665): (RefSeq) dual specificity mitogen-activated protein kinase kinase 2 isoform X2 [K04369; EC 2.7.12.2]
* Mapk3 (102904106): (RefSeq) mitogen-activated protein kinase 3 [K04371; EC 2.7.11.24]
* Mapk1 (102918009): (RefSeq) mitogen-activated protein kinase 1 [K04371; EC 2.7.11.24]
* Rac1 (102918999): Ras-related C3 botulinum toxin substrate 1 [K04392]
* Cdc42 (102921641): (RefSeq) cell division control protein 42 homolog isoform X1 [K04393]
* Pak1 (102907126): (RefSeq) serine\/threonine-protein kinase PAK 1 [K04409; EC 2.7.11.1]
* Pak2 (102927189): (RefSeq) serine\/threonine-protein kinase PAK 2 [K04410; EC 2.7.11.1]
* Mapk8 (102908318): (RefSeq) mitogen-activated protein kinase 8 isoform X1 [K04440; EC 2.7.11.24]
* Mapk9 (102909110): (RefSeq) mitogen-activated protein kinase 9 isoform X1 [K04440; EC 2.7.11.24]
* Mapk10 (102917009): (RefSeq) mitogen-activated protein kinase 10 isoform X2 [K04440; EC 2.7.11.24]
* Mapk12 (102915965): (RefSeq) mitogen-activated protein kinase 12 [K04441; EC 2.7.11.24]
* Mapk11 (102916291): (RefSeq) mitogen-activated protein kinase 11 isoform X7 [K04441; EC 2.7.11.24]
* Mapk13 (102920948): (RefSeq) mitogen-activated protein kinase 13 [K04441; EC 2.7.11.24]
* Mapk14 (102921259): (RefSeq) mitogen-activated protein kinase 14 isoform X2 [K04441; EC 2.7.11.24]
* Akt1 (102913956): (RefSeq) RAC-alpha serine\/threonine-protein kinase [K04456; EC 2.7.11.1]
* Akt2 (102916483): (RefSeq) RAC-beta serine\/threonine-protein kinase isoform X1 [K04456; EC 2.7.11.1]
* Akt3 (102925608): (RefSeq) RAC-gamma serine\/threonine-protein kinase isoform X1 [K04456; EC 2.7.11.1]
* Rhoa (102921238): Ras homolog gene family, member A [K04513]
* App (102923425): amyloid beta A4 protein [K04520]
* Il1rap (102924974): interleukin 1 receptor accessory protein [K04723]
* Scn8a (102927935): voltage-gated sodium channel type VIII alpha [K04840]
* Kcna1 (102904158): potassium voltage-gated channel Shaker-related subfamily A member 1 [K04874]
* Kcna2 (102911922): potassium voltage-gated channel Shaker-related subfamily A member 2 [K04875]
* Kcna4 (102927292): potassium voltage-gated channel Shaker-related subfamily A member 4 [K04877]
* Kcna6 (107402567): potassium voltage-gated channel Shaker-related subfamily A member 6 [K04879]
* Kcnq2 (102928480): potassium voltage-gated channel KQT-like subfamily member 2 [K04927]
* Kcnq3 (102921446): potassium voltage-gated channel KQT-like subfamily member 3 [K04928]
* Trpc6 (102910262): transient receptor potential cation channel subfamily C member 6 [K04969]
* Kdr (102928719): (RefSeq) vascular endothelial growth factor receptor 2 isoform X1 [K05098; EC 2.7.10.1]
* Ntrk3 (102925829): (RefSeq) NT-3 growth factor receptor isoform X1 [K05101; EC 2.7.10.1]
* Baiap2 (102925195): BAI1-associated protein 2 [K05627]
* Magi2 (102913971): atrophin-1 interacting protein 1 [K05629]
* Magi1 (102920163): atrophin-1 interacting protein 3 (BAI1-associated protein 1) [K05631]
* Cdh1 (102926374): (RefSeq) cadherin-1 [K05689]
* 102919194: LOW QUALITY PROTEIN: actin, cytoplasmic 2 [K05692]
* Actg1 (102921785): actin, cytoplasmic 2 [K05692]
* Actb (102927578): actin, cytoplasmic 1 [K05692]
* Ptprf (102921597): receptor-type tyrosine-protein phosphatase F [K05695; EC 3.1.3.48]
* Actn1 (102910935): actinin alpha 1/4 [K05699]
* Actn4 (102927637): actinin alpha 1/4 [K05699]
* Vcl (102927136): vinculin isoform X1 [K05700]
* Afdn (102920400): afadin [K05702]
* Fyn (102905501): (RefSeq) tyrosine-protein kinase Fyn isoform X1 [K05703; EC 2.7.10.2]
* Src (102903223): (RefSeq) proto-oncogene tyrosine-protein kinase Src isoform X1 [K05704; EC 2.7.10.2]
* Itgal (102910437): (RefSeq) integrin alpha-L isoform X1 [K05718]
* Itgb1 (102911717): integrin beta-1 isoform X1 [K05719]
* Ptk2 (102925932): (RefSeq) focal adhesion kinase 1 isoform X4 [K05725; EC 2.7.10.2]
* Bcar1 (102924920): breast cancer anti-estrogen resistance 1 [K05726]
* Csk (102908605): (RefSeq) tyrosine-protein kinase CSK [K05728; EC 2.7.10.4]
* Vav1 (102909263): guanine nucleotide exchange factor VAV [K05730]
* Vav2 (102916261): guanine nucleotide exchange factor VAV [K05730]
* Vav3 (102918373): guanine nucleotide exchange factor VAV [K05730]
* Pak3 (102906039): (RefSeq) serine\/threonine-protein kinase PAK 3 isoform X1 [K05733; EC 2.7.11.1]
* Pak4 (102926429): (RefSeq) serine\/threonine-protein kinase PAK 4 [K05734; EC 2.7.11.1]
* Pak6 (102921140): (RefSeq) serine\/threonine-protein kinase PAK 6 [K05735; EC 2.7.11.1]
* Pak5 (102920636): (RefSeq) serine\/threonine-protein kinase PAK 5 [K05736; EC 2.7.11.1]
* Git1 (102921129): G protein-coupled receptor kinase interactor 1 [K05737]
* Arpc5 (102915682): actin related protein 2/3 complex, subunit 5 [K05754]
* Arpc4 (102924228): actin related protein 2/3 complex, subunit 4 [K05755]
* Arpc3 (102917282): actin related protein 2/3 complex, subunit 3 [K05756]
* Arpc1a (102912993): actin related protein 2/3 complex, subunit 1A/1B [K05757]
* Arpc1b (102913304): actin related protein 2/3 complex, subunit 1A/1B [K05757]
* Arpc2 (102917292): actin related protein 2/3 complex, subunit 2 [K05758]
* Pxn (102913859): paxillin [K05760]
* Rdx (102915736): radixin [K05762]
* Msn (102925487): moesin [K05763]
* Lyn (102916368): (RefSeq) tyrosine-protein kinase Lyn isoform X1 [K05854; EC 2.7.10.2]
* Lck (102921821): (RefSeq) tyrosine-protein kinase Lck [K05856; EC 2.7.10.2]
* Plcg2 (102923228): phosphatidylinositol phospholipase C, gamma-2 [K05859; EC 3.1.4.11]
* Prkci (102914384): (RefSeq) protein kinase C iota type isoform X1 [K06069; EC 2.7.11.13]
* Nectin1 (102921755): (RefSeq) nectin-1 [K06081]
* Lmo7 (102921530): F-box protein 20 [K06084]
* Ssx2ip (102914654): (RefSeq) afadin- and alpha-actinin-binding protein isoform X1 [K06085]
* Sorbs1 (102913006): sorbin and SH3 domain containing protein 1 [K06086]
* F11r (102912612): (RefSeq) junctional adhesion molecule A [K06089]
* Pard6a (102919199): (RefSeq) partitioning defective 6 homolog alpha isoform X1 [K06093]
* Pard6b (102919205): (RefSeq) partitioning defective 6 homolog beta [K06093]
* Pard6g (102923886): (RefSeq) partitioning defective 6 homolog gamma [K06093]
* Mpdz (102921831): multiple PDZ domain protein [K06095]
* Tjp2 (102911077): tight junction protein 2 [K06098]
* Cask (102907921): (RefSeq) peripheral plasma membrane protein CASK isoform X14 [K06103; EC 2.7.11.1]
* Sptan1 (102907445): spectrin alpha chain, non-erythrocytic 1 isoform X1 [K06114]
* Sptbn5 (102908501): spectrin beta, non-erythrocytic 1/4/5 [K06115]
* Sptbn4 (102919977): spectrin beta chain, non-erythrocytic 4 isoform X1 [K06115]
* Sptbn1 (102927883): spectrin beta chain, non-erythrocytic 1 isoform X1 [K06115]
* Pdpk1 (102908871): (RefSeq) 3-phosphoinositide-dependent protein kinase 1 isoform X1 [K06276; EC 2.7.11.1]
* Itgam (102924220): (RefSeq) integrin alpha-M [K06461]
* Itgax (102923913): (RefSeq) integrin alpha-X isoform X1 [K06462]
* Itgb2 (102906339): (RefSeq) integrin beta-2 [K06464]
* Cd28 (102904203): (RefSeq) T-cell-specific surface glycoprotein CD28 [K06470]
* Itga4 (102928663): integrin alpha-4 [K06483]
* Itga5 (102925798): integrin alpha-5 [K06484]
* Ncam2 (102911236): (RefSeq) neural cell adhesion molecule 2 isoform X1 [K06491]
* Ncam1 (102911759): (RefSeq) neural cell adhesion molecule 1 isoform X1 [K06491]
* Itgb3 (102905522): integrin beta-3 [K06493]
* Icam2 (102922817): intercellular adhesion molecule 2 [K06523]
* Nectin2 (102912101): (RefSeq) nectin-2 isoform X1 [K06531]
* Slamf1 (102908595): (RefSeq) signaling lymphocytic activation molecule [K06536]
* L1cam (102928369): (RefSeq) neural cell adhesion molecule L1 isoform X1 [K06550]
* 102910281: CD209 antigen-like protein C [K06563]
* 102917889: CD209 antigen-like protein E isoform X1 [K06563]
* 143270360: CD209 antigen-like protein A isoform X1 [K06563]
* Nectin3 (102910644): (RefSeq) nectin-3 isoform X2 [K06592]
* Nectin4 (102914480): poliovirus receptor-related 4 [K06593]
* Abl1 (102923329): (RefSeq) tyrosine-protein kinase ABL1 isoform X1 [K06619; EC 2.7.10.2]
* Nrp1 (102910679): (RefSeq) neuropilin-1 isoform X2 [K06724]
* Jam2 (102917317): (RefSeq) junctional adhesion molecule B [K06735]
* Cdh2 (102927641): (RefSeq) cadherin-2 isoform X1 [K06736]
* Robo1 (102922589): roundabout, axon guidance receptor 1 [K06753]
* Robo3 (102906247): roundabout, axon guidance receptor 3 [K06755]
* Nrcam (102906132): neuronal cell adhesion molecule [K06756]
* Nfasc (102923771): neurofascin [K06757]
* Cntn1 (102907209): contactin 1 [K06759]
* Dcc (102905938): deleted in colorectal carcinoma [K06765]
* Mpz (102921891): myelin protein zero [K06770]
* Mag (102927430): myelin associated glycoprotein [K06771]
* Ptprs (102907233): receptor-type tyrosine-protein phosphatase S [K06778; EC 3.1.3.48]
* Cadm3 (102923350): cell adhesion molecule 3 [K06780]
* Cadm4 (102909032): cell adhesion molecule 4 [K06783]
* Jam3 (102913794): junctional adhesion molecule 3 [K06785]
* Igsf5 (102911710): junctional adhesion molecule 4 [K06786]
* Esam (102909590): endothelial cell adhesion molecule [K06787]
* Cxadr (102919294): coxsackievirus and adenovirus receptor [K06788]
* Clmp (102922701): adipocyte-specific adhesion molecule [K06789]
* Plxna1 (102903679): plexin A [K06820]
* Plxna4 (102919133): plexin A [K06820]
* Plxna3 (102920674): plexin A [K06820]
* Plxna2 (102927743): plexin A [K06820]
* Slit1 (102914375): slit 1 [K06838]
* Slit2 (102903689): slit 2 [K06839]
* Ntn1 (102909661): netrin 1 [K06843]
* Foxo1 (102923303): forkhead box protein O1 [K07201]
* Ptpn11 (102925316): tyrosine-protein phosphatase non-receptor type 11 [K07293; EC 3.1.3.48]
* Nck1 (102928382): NCK adaptor protein 1 [K07365]
* 102907987: tubulin alpha-3 chain [K07374]
* Tubal3 (102912610): tubulin alpha chain-like 3 isoform X1 [K07374]
* 102914778: tubulin alpha-3 chain [K07374]
* Tuba1b (102916060): tubulin alpha-1B chain [K07374]
* 102916382: tubulin alpha-1C chain [K07374]
* Tuba8 (102916563): tubulin alpha-8 chain [K07374]
* 102919867: tubulin alpha-1A chain-like [K07374]
* 102927592: tubulin alpha-1A chain [K07374]
* Tuba4a (102928867): tubulin alpha-4A chain isoform X2 [K07374]
* Tubb1 (102906483): tubulin beta-1 chain [K07375]
* Tubb6 (102907583): tubulin beta-6 chain [K07375]
* Tubb4b (102909401): tubulin beta-4B chain [K07375]
* Tubb3 (102912484): tubulin beta-3 chain [K07375]
* Tubb4a (102916412): tubulin beta-4A chain [K07375]
* Tubb2a (102918894): tubulin beta-2A chain [K07375]
* 102919406: tubulin beta-2B chain [K07375]
* Tubb (102926495): tubulin beta chain [K07375]
* Nlgn1 (102903968): neuroligin [K07378]
* Nlgn3 (102909089): neuroligin [K07378]
* Nlgn2 (102915225): neuroligin [K07378]
* Cntnap1 (102906981): contactin associated protein 1 [K07379]
* Unc5c (102909309): netrin receptor unc-5 [K07521]
* Unc5a (102912226): netrin receptor unc-5 [K07521]
* Unc5b (102918125): netrin receptor unc-5 [K07521]
* Unc5d (102923057): netrin receptor unc-5 [K07521]
* Lrrc4c (107402895): netrin-G1 ligand [K07523]
* Rap1b (102919854): Ras-related protein Rap-1B [K07836]
* Arf6 (121822303): ADP-ribosylation factor 6 [K07941]
* Sh2d1b (102911545): SH2 domain-containing protein 1B [K07989]
* Sh2d1a (102917450): SH2 domain-containing protein 1A [K07990]
* Ezr (102913498): ezrin [K08007]
* Rapgef2 (102918383): Rap guanine nucleotide exchange factor 2 [K08018]
* Rapgef6 (102927137): Rap guanine nucleotide exchange factor 6 [K08020]
* Ptprz1 (102911208): receptor-type tyrosine-protein phosphatase zeta [K08114; EC 3.1.3.48]
* Trio (102915683): (RefSeq) triple functional domain protein isoform X4 [K08810; EC 2.7.11.1]
* Ank2 (102914264): ankyrin-2 isoform X1 [K09255]
* Myh14 (102905299): myosin-14 isoform X3 [K10352]
* Myh10 (102907898): myosin-10 isoform X1 [K10352]
* Myh11 (102914862): myosin-11 isoform X1 [K10352]
* Myh9 (102924491): myosin-9 [K10352]
* Dynll1 (102910432): dynein light chain 1, cytoplasmic [K10418]
* Dynll2 (102912719): dynein light chain 2, cytoplasmic [K10418]
* Myl6b (102908897): myosin light chain 6B [K12751]
* Myl6 (102909210): myosin light polypeptide 6 isoform X1 [K12751]
* Myl9 (102907670): myosin regulatory light polypeptide 9 [K12755]
* 102904293: myosin regulatory light chain 12 [K12757]
* 102904807: myosin regulatory light chain 12 [K12757]
* Cd2ap (102909779): CD2-associated protein [K13738]
* Rims1 (102905858): regulating synaptic membrane exocytosis protein 1 [K15291]
* Erc1 (102914353): ELKS/RAB6-interacting/CAST family member 1 [K16072]
* Lrrc4b (102926027): netrin-G3 ligand [K16360]
* Gldn (102925738): gliomedin [K16364]
* Iqgap1 (102911216): Ras GTPase-activating-like protein IQGAP1 [K16848]
* Actr2 (102926272): actin-related protein 2 [K17260]
* Prkcq (102906646): (RefSeq) protein kinase C theta type isoform X1 [K18052; EC 2.7.11.13]
* Nphs2 (102908622): podocin [K18268]
* Actr3 (102905168): actin-related protein 3 [K18584]
* Actr3b (102916810): actin-related protein 3 [K18584]
* Pmp22 (102920069): peripheral myelin protein 22 [K19289]
* Prkcb (102903918): (RefSeq) protein kinase C beta type isoform X2 [K19662; EC 2.7.11.13]
* Prkcg (102916546): (RefSeq) protein kinase C gamma type isoform X1 [K19663; EC 2.7.11.13]
* Mtss2 (102905020): metastasis suppressor protein 1 [K20128]
* Mtss1 (102907067): metastasis suppressor protein 1 [K20128]
* Dok2 (102926136): docking protein 2 [K20234]
* Grip2 (102916047): glutamate receptor-interacting protein [K20251]
* Grip1 (102916263): glutamate receptor-interacting protein [K20251]
* Caskin2 (102906264): CASK-interacting protein [K21952]
* Caskin1 (102928706): CASK-interacting protein [K21952]
* Wasl (102918101): neural Wiskott-Aldrich syndrome protein [K23612]
* Sptbn2 (102917647): spectrin beta chain, non-erythrocytic 2 isoform X2 [K23932]
* Epb41l3 (102907468): band 4.1-like protein 1/2/3 [K23961]
* Epb41l2 (102910895): band 4.1-like protein 1/2/3 [K23961]
* Mpp3 (102904172): MAGUK p55 subfamily member 3 [K24049]
* Nphs1 (102917652): nephrin [K24496]
* 102910756: myelin P2 protein [K24977]
* Slitrk1 (102919924): SLIT and NTRK-like protein 1 [K25832]
* Slitrk2 (102912657): SLIT and NTRK-like protein 2 [K25833]
* Slitrk3 (102926971): SLIT and NTRK-like protein 3 [K25834]
* Slitrk6 (102918397): SLIT and NTRK-like protein 6 [K25837]
* Ppfia1 (102912231): liprin-alpha [K26226]
* Ppfia3 (102922484): liprin-alpha [K26226]
* Ppfia4 (102923095): liprin-alpha [K26226]
* Ppfia2 (102923409): liprin-alpha [K26226]
* Pals2 (102924961): MAGUK p55 subfamily member 6 [K28619]
